# Protein translocation > nucleus > nucleocytoplasmic transport > nuclear pore complex (NPC) > nuclear basket > nucleoporin (NUA)

Organism: Ananas comosus
Source: MapMan bin assignment (PLAZA 5.0)

Genes assigned to this bin (1):
- Aco002915

Identifier: 23.5.1.1.5.2
Parent bin: Protein translocation > nucleus > nucleocytoplasmic transport > nuclear pore complex (NPC) > nuclear basket
